Organism: Marispirochaeta aestuarii. Proteins placed by automatic annotation (unreviewed entries).

Sub-pathway: (S)-malate from fumarate
Step 1 of 1: fumarate hydratase (EC 4.2.1.2). Genes: fumC (B4O97_13570, A0A1Y1RX22)
  (S)-malate = fumarate + H2O [RHEA:12460]

Sub-pathway: isocitrate from oxaloacetate
Step 2 of 2: aconitate hydratase (EC 4.2.1.3). Genes: B4O97_13585 (A0A1Y1RWU8)
  citrate = D-threo-isocitrate [RHEA:10336]

Not placed at a step:
Other members. Genes: B4O97_16425 (A0A1Y1RU44)

Pathway: tricarboxylic acid cycle (carbohydrate metabolism) in Marispirochaeta aestuarii.
